XMP biosynthesis via de novo pathway in Hondaea fermentalgiana

Class: Purine metabolism. Proteins placed by automatic annotation (unreviewed entries).

Sub-pathway: XMP from IMP
Step 1 of 1: IMP dehydrogenase (EC 1.1.1.205). Genes: FCC1311_056202 (A0A2R5GGC7), FCC1311_079442 (A0A2R5GN45)
  IMP + NAD(+) + H2O = XMP + NADH + H(+) [RHEA:11708]
